A KEGG organism pathway
Organism: Halarcobacter bivalviorum (Prokaryotes > Bacteria > Campylobacterota > Halarcobacter)
Projected from a reference pathway through KEGG orthologs, so not all of it need apply to this organism.

Interactions and regulation (reference wiring, genes placed by orthology)
* lpxA activates KDO2-lipid A.

Genes
* lpxA (ABIV_2538): UDP-N-acetylglucosamine acyltransferase [K00677; EC 2.3.1.129]
* amiA (ABIV_1797): N-acetylmuramoyl-L-alanine amidase [K01448; EC 3.5.1.28]
* ABIV_2645: phosphoethanolamine transferase [K03760; EC 2.7.8.43]
* htrA (ABIV_2434): periplasmic heat shock serine protease HtrA, Do family [K04771; EC 3.4.21.107]
* ABIV_0020: RND family efflux system, inner membrane transporter, AcrB family [K18138]

Name of this pathway: Cationic antimicrobial peptide (CAMP) resistance - Halarcobacter bivalviorum
KEGG pathway hbv01503
Class: Human Diseases > Drug resistance: antimicrobial
